Tetrahydrofolate interconversion in Dietzia timorensis

Class: One-carbon metabolism. Proteins placed by automatic annotation (unreviewed entries).

Member: glycine hydroxymethyltransferase (EC 2.1.2.1). Genes: glyA (BJL86_2125, A0A173LQ56)
  (6R)-5,10-methylene-5,6,7,8-tetrahydrofolate + glycine + H2O = (6S)-5,6,7,8-tetrahydrofolate + L-serine [RHEA:15481]
Member: methylenetetrahydrofolate reductase (NADH) (EC 1.5.1.54); methylenetetrahydrofolate reductase [NAD(P)H] (EC 1.5.1.20). Genes: BJL86_1367 (A0A173LK77)
  (6S)-5-methyl-5,6,7,8-tetrahydrofolate + NAD(+) = (6R)-5,10-methylene-5,6,7,8-tetrahydrofolate + NADH + H(+) [RHEA:19821]
Member: methenyltetrahydrofolate cyclohydrolase (EC 3.5.4.9); methylenetetrahydrofolate dehydrogenase (NADP(+)) (EC 1.5.1.5). Genes: folD (BJL86_0967, A0A173LMG5)
  (6R)-5,10-methenyltetrahydrofolate + H2O = (6R)-10-formyltetrahydrofolate + H(+) [RHEA:23700]
  (6R)-5,10-methylene-5,6,7,8-tetrahydrofolate + NADP(+) = (6R)-5,10-methenyltetrahydrofolate + NADPH [RHEA:22812]
